DNA damage response > DNA repair polymerase activities
Spirodela polyrhiza, MapMan bin assignment (PLAZA 5.0)

Identifier: 14.2
Parent bin: DNA damage response
Child terms with annotated genes: DNA damage response > DNA repair polymerase activities > DNA polymerase eta (POLH) (1); DNA damage response > DNA repair polymerase activities > DNA polymerase theta (TEB) (1); DNA damage response > DNA repair polymerase activities > DNA polymerase kappa (POLK) (1); DNA damage response > DNA repair polymerase activities > DNA polymerase lambda (POLL) (1); DNA damage response > DNA repair polymerase activities > DNA polymerase (REV1) (1); DNA damage response > DNA repair polymerase activities > DNA polymerase zeta heterodimer (2)

DNA damage response > DNA repair polymerase activities > DNA polymerase eta (POLH) (1):
Spipo8G0017600

DNA damage response > DNA repair polymerase activities > DNA polymerase theta (TEB) (1):
- Spipo8G0043500

DNA damage response > DNA repair polymerase activities > DNA polymerase kappa (POLK) (1):
- Spipo2G0098800

DNA damage response > DNA repair polymerase activities > DNA polymerase lambda (POLL) (1):
- Spipo5G0025100

DNA damage response > DNA repair polymerase activities > DNA polymerase (REV1) (1):
- Spipo10G0046400

DNA damage response > DNA repair polymerase activities > DNA polymerase zeta heterodimer (2):
- Spipo22G0011300
- Spipo7G0068100
